Lipopolysaccharide biosynthesis in Hansschlegelia beijingensis

Class: Bacterial outer membrane biogenesis. Proteins placed by automatic annotation (unreviewed entries).

Member: 3-deoxy-8-phosphooctulonate synthase (EC 2.5.1.55). Genes: kdsA (GGR24_001363, A0A7W6GEB5)
  D-arabinose 5-phosphate + phosphoenolpyruvate + H2O = 3-deoxy-alpha-D-manno-2-octulosonate-8-phosphate + phosphate [RHEA:14053]
